DTTP biosynthesis in Spiroplasma phoeniceum P40

Class: Pyrimidine metabolism. Proteins placed by automatic annotation (unreviewed entries).

Member: thymidylate synthase (EC 2.1.1.45). Genes: thyA (SDAV_00522, A0A345DMS8)
  dUMP + (6R)-5,10-methylene-5,6,7,8-tetrahydrofolate = 7,8-dihydrofolate + dTMP [RHEA:12104]
